Organism: Amycolatopsis suaedae. Proteins placed by automatic annotation (unreviewed entries).

Sub-pathway: adenosylcobalamin from cob(II)yrinate a,c-diamide
Step 2 of 7: corrinoid adenosyltransferase (EC 2.5.1.17). Genes: EWH70_34910 (A0A4Q7IYN0)
  2 cob(II)yrinate a,c diamide + reduced [electron-transfer flavoprotein] + 2 ATP = 2 adenosylcob(III)yrinate a,c-diamide + 2 triphosphate + oxidized [electron-transfer flavoprotein] + 3 H(+) [RHEA:11528]
  2 cob(II)alamin + reduced [electron-transfer flavoprotein] + 2 ATP = 2 adenosylcob(III)alamin + 2 triphosphate + oxidized [electron-transfer flavoprotein] + 3 H(+) [RHEA:28671]
Step 5 of 7: adenosylcobinamide-phosphate guanylyltransferase (EC 2.7.7.62); adenosylcobinamide kinase (EC 2.7.1.156). Genes: EWH70_34025 (A0A4Q7IYC8)
  adenosylcob(III)inamide phosphate + GTP + H(+) = adenosylcob(III)inamide-GDP + diphosphate [RHEA:22712]
  adenosylcob(III)inamide + ATP = adenosylcob(III)inamide phosphate + ADP + H(+) [RHEA:15769]
  adenosylcob(III)inamide + GTP = adenosylcob(III)inamide phosphate + GDP + H(+) [RHEA:15765]

Not placed at a step:
Other members. Genes: cobD (EWH70_16660, A0A4Q7J745)

Pathway: adenosylcobalamin biosynthesis (cofactor biosynthesis) in Amycolatopsis suaedae.
